EMBL GEMs Donghicola eburneus DSM 29127: genome-scale metabolic model of Donghicola eburneus DSM 29127
Built automatically with CarveMe from the RefSeq genome (Machado et al. 2018, PMID 30192979).

The model has 1721 reactions, 1229 metabolites and 868 genes. Metabolites by compartment: cytosol 866, periplasm 193, extracellular space 170.
The model file names no subsystems; reactions are grouped by the subsystem or pathway that their identifiers have in BiGG, VMH, KEGG or MetaCyc, so a group may be only a fragment of its pathway.

Subsystems (reactions, genes):
- Exchange and demand reactions: 173, 0
- Cofactor and Prosthetic Group Biosynthesis: 133, 113
- Transport, Inner Membrane: 119, 79
- Glycerophospholipid metabolism: 116, 14
- Cell Envelope Biosynthesis: 109, 57
- Nucleotide Salvage Pathway: 92, 53
- Alternate Carbon Metabolism: 89, 88
- Transport, Outer Membrane Porin: 79, 5
- Transport: 67, 57
- Membrane Lipid Metabolism: 59, 35
- Inorganic Ion Transport and Metabolism: 44, 35
- Arginine and proline metabolism: 37, 29
- PHAs Metabolism: 24, 3
- Murein Recycling: 24, 19
- Transport, extracellular: 23, 17
- Oxidative Phosphorylation: 23, 25
- Tyrosine, Tryptophan, and Phenylalanine Metabolism: 21, 27
- Purine and Pyrimidine Biosynthesis: 20, 20
- Glycolysis / Gluconeogenesis: 20, 25
- Valine, leucine, and isoleucine metabolism: 19, 21
- Lysine metabolism: 16, 11
- Methionine Metabolism: 16, 11
- Lipopolysaccharide Biosynthesis / Recycling: 16, 10
- Transport, Outer Membrane: 15, 6
- Reactions with no subsystem: 14, 9
- Folate Metabolism: 14, 16
- Threonine and Lysine Metabolism: 13, 20
- Pentose phosphate pathway: 13, 15
- Murein Biosynthesis: 12, 11
- Histidine metabolism: 12, 12
- Carbohydrates and related molecules: 11, 6
- Amino Acid Metabolism: 10, 7
- Citric Acid Cycle: 10, 11
- Glycine and Serine Metabolism: 10, 13
- Pyruvate metabolism: 9, 10
- Cysteine Metabolism: 9, 18
- Amino acids and related molecules: 9, 7
- Alanine and Aspartate Metabolism: 8, 11
- Nucleotides and nucleic acids: 7, 6
- Aromatic Compounds Degradation, B Ketoadipate pathway: 7, 8
- Nitrogen metabolism: 7, 9
- Aromatic Compound degradation: 6, 3
- Lipids: 6, 4
- Vitamins and Cofactor Biosynthesis: 6, 4
- Central Metabolism: 6, 8
- Methylglyoxal Metabolism: 5, 8
- Polyprenyl Metabolism: 5, 2
- Valine, leucine and isoleucine degradation: 5, 2
- Glutamate metabolism: 5, 11
- Glucan Metabolism: 5, 3
- Anaplerotic Reactions: 5, 8
- NAD Metabolism: 5, 4
- 4 hydroxyphenylacetate catabolism: 4, 2
- Glycine, serine and threonine metabolism: 4, 4
- Butanoate metabolism: 4, 3
- Glycine, serine, alanine, and threonine metabolism: 4, 4
- Glycolysis: 3, 4
- Tyrosine metabolism: 3, 1
- Fatty Acid Degradation: 3, 5
- Riboflavin metabolism: 3, 4
- Propanoate metabolism: 3, 2
- Lysine biosynthesis: 3, 2
- Nucleotide Metabolism: 3, 3
- Nucleotides: 3, 2
- TCA cycle: 3, 4
- Glycerolipid metabolism: 3, 6
- Sulfur metabolism: 3, 3
- Pyrimidine catabolism: 3, 3
- Fatty acid activation: 3, 4
- Phosphate and sulfur: 3, 1
- Energy Metabolism: 3, 4
- Glyoxylate and dicarboxylate metabolism: 3, 6
- Fatty acid synthesis: 3, 2
- Pentose and glucuronate interconversions: 3, 3
- 1 2 Propanediol Catabolism: 2, 2
- Alternate Carbon and Nitrogen source, Amines and Polyamines Metabolism: 2, 3
- Starch and sucrose metabolism: 2, 2
- Other Amino Acid Metabolism: 2, 3
- Folate biosynthesis: 2, 2
- Fructose and mannose metabolism: 2, 2
- Galactose metabolism: 2, 0
- Glyoxylate Metabolism: 2, 4
- Laminarine Metabolism: 2, 2
- Biomass and maintenance functions: 2, 2
- Fatty Acid Metabolism: 2, 0
- Respiration: 2, 2
- Xylan Metabolism: 2, 1
- Benzoate degradation: 1, 2
- Urea cycle and metabolism of amino groups: 1, 1
- Carbohydrate Metabolism: 1, 0
- Coenzymes and prosthetic groups: 1, 1
- Purine metabolism (De novo): 1, 2
- IMP Biosynthesis: 1, 2
- Stickland Reaction: 1, 1
- Redox Metabolism: 1, 2
- Other function: 1, 1
- Cellulose Metabolism: 1, 1
- Methane metabolism: 1, 2
- Wood Ljungadhl Pathway: 1, 1
- Membrane bioenergetics: 1, 0
- Putative Transporters: 1, 0
- One carbon pool by folate: 1, 4
- Purine metabolism: 1, 1
- Glutathione metabolism: 1, 1
- Terpenoid backbone biosynthesis: 1, 1
- Pyrimidine metabolism: 1, 0
- Fatty acid elongation: 1, 2
- Channel-type facilitator: 1, 5
- Anaplerotic Pathway: 1, 0
- Inositol phosphate metabolism: 1, 0
- Inositol Metabolism: 1, 1
- Other: 1, 0
- Vitamin B6 metabolism: 1, 1
- Pyridoxine Metabolism: 1, 1
- Raffinose Metabolism: 1, 1
- Secondary transporters: 1, 0
- Alanine, aspartate and glutamate metabolism: 1, 2
- Oxidoreduction of electron transfer metabolites: 1, 1
- SUCC transport: 1, 1
- Cofactor and Prosthetic Group Metabolism: 1, 3
- Tryptophan metabolism: 1, 4
- UREA CYCLE: 1, 3
- Transport, ABC system: 1, 5
- Aromatic Compounds Degradation, Toluene Pathway: 1, 0

Biomass reaction Biomass reaction: 0.000215957 10-Formyltetrahydrofolate + 0.497466 L-Alanine + 0.000215957 S-Adenosyl-L-methionine + 0.286451 L-Arginine + 0.233442 L-Asparagine + 0.233442 L-Aspartate + 52.4155 ATP + 0.00504062 Calcium + 0.00504062 Chloride + 0.000557809 Coenzyme A + 9.68419e-05 Co2+ + 0.129292 CTP + 0.000686609 Cu2+ + 0.0886878 L-Cysteine + 0.0253397 DATP + 0.0261638 DCTP + 0.0261638 DGTP + 0.0253397 DTTP + 0.000215957 Flavin adenine dinucleotide oxidized + 0.00650293 Fe2+ + 0.00756142 Fe3+ + 0.254849 L-Glutamine + 0.254849 L-Glutamate + 0.59329 Glycine + 0.208303 GTP + 47.0666 H2O + 0.0917461 L-Histidine + 0.281354 L-Isoleucine + 0.189029 Potassium + 0.436303 L-Leucine + 0.332324 L-Lysine + 0.148832 L-Methionine + 0.00840103 Magnesium + 0.000215957 5,10-Methylenetetrahydrofolate + 0.000669178 Mn2+ + 9.68419e-05 Menaquinol 8 + 0.00177318 Nicotinamide adenine dinucleotide + 0.000432883 Nicotinamide adenine dinucleotide phosphate + 0.179414 L-Phenylalanine + 0.214074 L-Proline + 0.000215957 Pyridoxal 5'-phosphate + 0.000215957 Riboflavin + 0.208977 L-Serine + 0.004201 Sulfate + 0.000215957 5,6,7,8-Tetrahydrofolate + 0.000215957 Thiamine diphosphate + 0.245675 L-Threonine + 0.0550478 L-Tryptophan + 0.133541 L-Tyrosine + 0.0968419 Undecaprenyl-diphospho-N-acetylmuramoyl-(N-acetylglucosamine)-L-ala-D-glu-meso-2,6-diaminopimeloyl-D-ala-D-ala + 0.139553 UTP + 0.409798 L-Valine + 0.000330231 Zinc => 52.2462 ADP + 52.2462 H+ + 52.242 Phosphate + 0.749462 Diphosphate